L-methionine biosynthesis via de novo pathway in Ferrithrix thermotolerans DSM 19514

Class: Amino-acid biosynthesis. Proteins placed by automatic annotation (unreviewed entries).

Sub-pathway: L-homoserine from L-aspartate
Step 1 of 3: aspartate kinase (EC 2.7.2.4). Genes: SAMN02745225_00571 (A0A1M4TDH0)
  L-aspartate + ATP = 4-phospho-L-aspartate + ADP [RHEA:23776]
Step 2 of 3: aspartate-semialdehyde dehydrogenase (EC 1.2.1.11). Genes: asd (SAMN02745225_00572, A0A1M4TE14)
  L-aspartate 4-semialdehyde + phosphate + NADP(+) = 4-phospho-L-aspartate + NADPH + H(+) [RHEA:24284]
Step 3 of 3: homoserine dehydrogenase (EC 1.1.1.3). Genes: SAMN02745225_01259 (A0A1M4VBD6)
  L-homoserine + NAD(+) = L-aspartate 4-semialdehyde + NADH + H(+) [RHEA:15757]
  L-homoserine + NADP(+) = L-aspartate 4-semialdehyde + NADPH + H(+) [RHEA:15761]

Sub-pathway: L-methionine from L-homocysteine (MetH route)
Step 1 of 1: methionine synthase (EC 2.1.1.13). Genes: SAMN02745225_01214 (A0A1M4V770)
  (6S)-5-methyl-5,6,7,8-tetrahydrofolate + L-homocysteine = (6S)-5,6,7,8-tetrahydrofolate + L-methionine [RHEA:11172]

Sub-pathway: O-acetyl-L-homoserine from L-homoserine
Step 1 of 1: homoserine O-acetyltransferase (EC 2.3.1.31). Genes: metXA (SAMN02745225_02183, A0A1M4XYY4)
  L-homoserine + acetyl-CoA = O-acetyl-L-homoserine + CoA [RHEA:13701]
